Protoheme biosynthesis in Epilithonimonas xixisoli

Class: Porphyrin-containing compound metabolism. Proteins placed by automatic annotation (unreviewed entries).

Sub-pathway: protoheme from protoporphyrin-IX
Step 1 of 1: protoporphyrin ferrochelatase (EC 4.98.1.1); coproporphyrin ferrochelatase (EC 4.99.1.9). Genes: hemH (B0I22_1898, A0A4R8I5T5)
  heme b + 2 H(+) = protoporphyrin IX + Fe(2+) [RHEA:22584]
  Fe-coproporphyrin III + 2 H(+) = coproporphyrin III + Fe(2+) [RHEA:49572]
